Organism: Brassica rapa
Source: PlantRegMap

Genes with the motif in their promoter (1135):
LOC103827575, LOC103827844, LOC103827891, LOC103827938, LOC103828024, LOC103828038, LOC103828131, LOC103828219, LOC103828223, LOC103828238, LOC103828250, LOC103828290, LOC103828317, LOC103828335, LOC103828382, LOC103828388, LOC103828446, LOC103828460, LOC103828540, LOC103828604, LOC103828626, LOC103828739, LOC103828768, LOC103828784, LOC103828834,
LOC103828972, LOC103829043, LOC103829131, LOC103829268, LOC103829327, LOC103829347, LOC103829351, LOC103829379, LOC103829387, LOC103829460, LOC103829546, LOC103829556, LOC103829579, LOC103829599, LOC103829623, LOC103829624, LOC103829672, LOC103829691, LOC103829805, LOC103829818, LOC103829951, LOC103830058, LOC103830079, LOC103830122, LOC103830167,
LOC103830206, LOC103830314, LOC103830319, LOC103830364, LOC103830435, LOC103830500, LOC103830558, LOC103830573, LOC103830637, LOC103830682, LOC103830785, LOC103831147, LOC103831190, LOC103831285, LOC103831315, LOC103831342, LOC103831350, LOC103831381, LOC103831417, LOC103831418, LOC103831420, LOC103831435, LOC103831436, LOC103831443, LOC103831467,
LOC103831482, LOC103831503, LOC103831512, LOC103831551, LOC103831575, LOC103831581, LOC103831744, LOC103831790, LOC103831864, LOC103831941, LOC103831950, LOC103831970, LOC103832005, LOC103832034, LOC103832074, LOC103832231, LOC103832242, LOC103832261, LOC103832267, LOC103832283, LOC103832338, LOC103832362, LOC103832370, LOC103832371, LOC103832408,
LOC103832438, LOC103832501, LOC103832649, LOC103832664, LOC103832679, LOC103832687, LOC103832694, LOC103832715, LOC103832720, LOC103832728, LOC103832865, LOC103832869, LOC103832908, LOC103832972, LOC103833030, LOC103833169, LOC103833202, LOC103833217, LOC103833237, LOC103833238, LOC103833355, LOC103833382, LOC103833402, LOC103833407, LOC103833426,
LOC103833457, LOC103833569, LOC103833644, LOC103833697, LOC103833718, LOC103833720, LOC103833790, LOC103833824, LOC103833959, LOC103834032, LOC103834070, LOC103834071, LOC103834097, LOC103834117, LOC103834278, LOC103834291, LOC103834349, LOC103834357, LOC103834360, LOC103834366, LOC103834378, LOC103834413, LOC103834424, LOC103834490, LOC103834497,
LOC103834743, LOC103834856, LOC103834864, LOC103834883, LOC103834904, LOC103834950, LOC103835093, LOC103835114, LOC103835115, LOC103835171, LOC103835172, LOC103835224, LOC103835233, LOC103835245, LOC103835246, LOC103835263, LOC103835283, LOC103835307, LOC103835349, LOC103835429, LOC103835463, LOC103835480, LOC103835501, LOC103835592, LOC103835639,
LOC103835656, LOC103835661, LOC103835672, LOC103835680, LOC103835758, LOC103835804, LOC103835949, LOC103835991, LOC103835992, LOC103836040, LOC103836055, LOC103836095, LOC103836126, LOC103836163, LOC103836191, LOC103836228, LOC103836368, LOC103836412, LOC103836443, LOC103836454, LOC103836470, LOC103836471, LOC103836480, LOC103836549, LOC103836555,
LOC103836618, LOC103836635, LOC103836670, LOC103836693, LOC103836702, LOC103836801, LOC103836830, LOC103836882, LOC103836998, LOC103836999, LOC103837049, LOC103837064, LOC103837134, LOC103837145, LOC103837155, LOC103837390, LOC103837403, LOC103837440, LOC103837483, LOC103837485, LOC103837578, LOC103837625, LOC103837642, LOC103837658, LOC103837673,
LOC103837718, LOC103837753, LOC103837759, LOC103837761, LOC103837779, LOC103837783, LOC103837799, LOC103837820, LOC103837882, LOC103837885, LOC103837943, LOC103837968, LOC103837976, LOC103838019, LOC103838048, LOC103838150, LOC103838170, LOC103838213, LOC103838253, LOC103838315, LOC103838328, LOC103838345, LOC103838355, LOC103838535, LOC103838558,
LOC103838572, LOC103838596, LOC103838632, LOC103838649, LOC103838775, LOC103838788, LOC103838799, LOC103838827, LOC103838831, LOC103838856, LOC103838886, LOC103838919, LOC103838942, LOC103838967, LOC103838991, LOC103839010, LOC103839024, LOC103839078, LOC103839082, LOC103839288, LOC103839328, LOC103839371, LOC103839405, LOC103839428, LOC103839512,
LOC103839522, LOC103839524, LOC103839529, LOC103839534, LOC103839602, LOC103839643, LOC103839681, LOC103839683, LOC103839739, LOC103839758, LOC103839773, LOC103839850, LOC103839857, LOC103839893, LOC103839947, LOC103839974, LOC103839993, LOC103840116, LOC103840158, LOC103840175, LOC103840185, LOC103840199, LOC103840280, LOC103840333, LOC103840334,
LOC103840450, LOC103840453, LOC103840473, LOC103840476, LOC103840588, LOC103840627, LOC103840713, LOC103840731, LOC103840734, LOC103840735, LOC103840757, LOC103840868, LOC103840869, LOC103840880, LOC103840881, LOC103840925, LOC103840951, LOC103841021, LOC103841177, LOC103841211, LOC103841273, LOC103841293, LOC103841294, LOC103841312, LOC103841458,
LOC103841495, LOC103841503, LOC103841524, LOC103841559, LOC103841565, LOC103841568, LOC103841592, LOC103841599, LOC103841659, LOC103841695, LOC103841725, LOC103841748, LOC103841891, LOC103841895, LOC103841924, LOC103841987, LOC103842048, LOC103842208, LOC103842351, LOC103842352, LOC103842496, LOC103842519, LOC103842547, LOC103842645, LOC103842692,
LOC103842755, LOC103843016, LOC103843068, LOC103843138, LOC103843195, LOC103843281, LOC103843282, LOC103843316, LOC103843371, LOC103843441, LOC103843450, LOC103843495, LOC103843496, LOC103843538, LOC103843545, LOC103843551, LOC103843559, LOC103843572, LOC103843605, LOC103843615, LOC103843693, LOC103843760, LOC103843804, LOC103843833, LOC103843835,
LOC103844165, LOC103844216, LOC103844277, LOC103844278, LOC103844398, LOC103844404, LOC103844412, LOC103844437, LOC103844494, LOC103844496, LOC103844565, LOC103844573, LOC103844701, LOC103844705, LOC103844789, LOC103844804, LOC103844850, LOC103844874, LOC103844895, LOC103844916, LOC103844966, LOC103844993, LOC103845020, LOC103845051, LOC103845077,
LOC103845109, LOC103845122, LOC103845178, LOC103845198, LOC103845207, LOC103845211, LOC103845232, LOC103845261, LOC103845324, LOC103845329, LOC103845363, LOC103845403, LOC103845439, LOC103845451, LOC103845585, LOC103845623, LOC103845639, LOC103845657, LOC103845749, LOC103845795, LOC103845835, LOC103845856, LOC103845885, LOC103845896, LOC103845934,
LOC103845945, LOC103845992, LOC103846061, LOC103846091, LOC103846159, LOC103846220, LOC103846222, LOC103846223, LOC103846313, LOC103846333, LOC103846379, LOC103846414, LOC103846428, LOC103846441, LOC103846452, LOC103846556, LOC103846624, LOC103846663, LOC103846739, LOC103846740, LOC103846964, LOC103846965, LOC103847006, LOC103847069, LOC103847121,
LOC103847174, LOC103847207, LOC103847208, LOC103847247, LOC103847268, LOC103847270, LOC103847327, LOC103847366, LOC103847480, LOC103847517, LOC103847531, LOC103847541, LOC103847562, LOC103847573, LOC103847617, LOC103847716, LOC103847751, LOC103847752, LOC103847788, LOC103847807, LOC103848173, LOC103848194, LOC103848213, LOC103848233, LOC103848244,
LOC103848261, LOC103848303, LOC103848318, LOC103848348, LOC103848391, LOC103848452, LOC103848460, LOC103848466, LOC103848473, LOC103848479, LOC103848484, LOC103848506, LOC103848522, LOC103848545, LOC103848728, LOC103848752, LOC103848800, LOC103848842, LOC103848855, LOC103848884, LOC103848973, LOC103849262, LOC103849282, LOC103849308, LOC103849437,
LOC103849463, LOC103849469, LOC103849557, LOC103849638, LOC103849659, LOC103849710, LOC103849726, LOC103849788, LOC103849810, LOC103849832, LOC103849875, LOC103849902, LOC103849916, LOC103849939, LOC103850006, LOC103850062, LOC103850070, LOC103850125, LOC103850159, LOC103850209, LOC103850220, LOC103850306, LOC103850373, LOC103850392, LOC103850402,
LOC103850449, LOC103850458, LOC103850477, LOC103850504, LOC103850562, LOC103850587, LOC103850617, LOC103850636, LOC103850712, LOC103850760, LOC103850761, LOC103850821, LOC103850845, LOC103850925, LOC103850962, LOC103850968, LOC103850980, LOC103850991, LOC103850996, LOC103851005, LOC103851036, LOC103851045, LOC103851086, LOC103851126, LOC103851138,
LOC103851222, LOC103851224, LOC103851227, LOC103851236, LOC103851238, LOC103851365, LOC103851467, LOC103851473, LOC103851482, LOC103851508, LOC103851523, LOC103851562, LOC103851612, LOC103851618, LOC103851655, LOC103851666, LOC103851693, LOC103851694, LOC103851772, LOC103851810, LOC103851820, LOC103851898, LOC103851923, LOC103851979, LOC103852039,
LOC103852216, LOC103852242, LOC103852270, LOC103852279, LOC103852280, LOC103852306, LOC103852366, LOC103852471, LOC103852653, LOC103852678, LOC103852717, LOC103852803, LOC103852825, LOC103852912, LOC103852920, LOC103852987, LOC103852989, LOC103853045, LOC103853121, LOC103853149, LOC103853394, LOC103853412, LOC103853478, LOC103853501, LOC103853509,
LOC103853552, LOC103853634, LOC103853655, LOC103853729, LOC103853787, LOC103853800, LOC103853982, LOC103854082, LOC103854092, LOC103854094, LOC103854096, LOC103854101, LOC103854168, LOC103854272, LOC103854328, LOC103854379, LOC103854493, LOC103854575, LOC103854578, LOC103854593, LOC103854643, LOC103854645, LOC103854656, LOC103854708, LOC103854759,
LOC103854834, LOC103854835, LOC103854836, LOC103855002, LOC103855003, LOC103855029, LOC103855100, LOC103855127, LOC103855175, LOC103855227, LOC103855401, LOC103855462, LOC103855469, LOC103855508, LOC103855521, LOC103855562, LOC103855593, LOC103855636, LOC103855639, LOC103855695, LOC103855711, LOC103855729, LOC103855744, LOC103855789, LOC103855823,
LOC103855824, LOC103855945, LOC103855971, LOC103855983, LOC103856001, LOC103856024, LOC103856043, LOC103856048, LOC103856253, LOC103856260, LOC103856383, LOC103856443, LOC103856445, LOC103856468, LOC103856482, LOC103856485, LOC103856515, LOC103856603, LOC103856604, LOC103856811, LOC103856814, LOC103856850, LOC103856928, LOC103856997, LOC103857003,
LOC103857060, LOC103857191, LOC103857229, LOC103857288, LOC103857412, LOC103857455, LOC103857540, LOC103857609, LOC103857681, LOC103857690, LOC103857692, LOC103857715, LOC103857727, LOC103857754, LOC103857820, LOC103857921, LOC103857954, LOC103857958, LOC103857999, LOC103858051, LOC103858078, LOC103858079, LOC103858111, LOC103858121, LOC103858168,
LOC103858183, LOC103858202, LOC103858215, LOC103858218, LOC103858287, LOC103858290, LOC103858291, LOC103858336, LOC103858450, LOC103858595, LOC103858620, LOC103858681, LOC103858691, LOC103858706, LOC103858708, LOC103858717, LOC103858724, LOC103858748, LOC103858762, LOC103858863, LOC103858903, LOC103858945, LOC103858958, LOC103858974, LOC103858985,
LOC103858994, LOC103859009, LOC103859043, LOC103859053, LOC103859093, LOC103859107, LOC103859261, LOC103859284, LOC103859298, LOC103859300, LOC103859343, LOC103859350, LOC103859390, LOC103859415, LOC103859450, LOC103859518, LOC103859535, LOC103859611, LOC103859619, LOC103859701, LOC103859735, LOC103859739, LOC103859778, LOC103859827, LOC103859896,
LOC103859900, LOC103860031, LOC103860059, LOC103860067, LOC103860084, LOC103860137, LOC103860146, LOC103860157, LOC103860178, LOC103860206, LOC103860235, LOC103860302, LOC103860312, LOC103860316, LOC103860351, LOC103860465, LOC103860616, LOC103860683, LOC103860770, LOC103860802, LOC103860907, LOC103861079, LOC103861152, LOC103861187, LOC103861203,
LOC103861205, LOC103861210, LOC103861256, LOC103861267, LOC103861363, LOC103861472, LOC103861501, LOC103861516, LOC103861525, LOC103861572, LOC103861573, LOC103861574, LOC103861621, LOC103861632, LOC103861633, LOC103861639, LOC103861642, LOC103861693, LOC103861781, LOC103861797, LOC103861834, LOC103861846, LOC103861887, LOC103861952, LOC103862030,
LOC103862074, LOC103862108, LOC103862109, LOC103862173, LOC103862199, LOC103862293, LOC103862331, LOC103862342, LOC103862347, LOC103862602, LOC103862653, LOC103862690, LOC103862702, LOC103862796, LOC103862889, LOC103862972, LOC103862994, LOC103863012, LOC103863015, LOC103863031, LOC103863116, LOC103863135, LOC103863307, LOC103863323, LOC103863324,
LOC103863352, LOC103863364, LOC103863570, LOC103863703, LOC103863711, LOC103863757, LOC103863762, LOC103863805, LOC103863809, LOC103863878, LOC103863927, LOC103863931, LOC103864025, LOC103864162, LOC103864171, LOC103864180, LOC103864266, LOC103864276, LOC103864343, LOC103864349, LOC103864360, LOC103864450, LOC103864515, LOC103864520, LOC103864543,
LOC103864611, LOC103864706, LOC103864729, LOC103864735, LOC103864792, LOC103864793, LOC103864819, LOC103864834, LOC103864853, LOC103864918, LOC103864982, LOC103864996, LOC103865016, LOC103865018, LOC103865122, LOC103865123, LOC103865165, LOC103865173, LOC103865176, LOC103865220, LOC103865230, LOC103865290, LOC103865310, LOC103865322, LOC103865344,
LOC103865356, LOC103865379, LOC103865383, LOC103865395, LOC103865396, LOC103865398, LOC103865436, LOC103865553, LOC103865557, LOC103865566, LOC103865589, LOC103865637, LOC103865691, LOC103865714, LOC103865740, LOC103865790, LOC103865852, LOC103865886, LOC103865929, LOC103865964, LOC103865974, LOC103866008, LOC103866041, LOC103866042, LOC103866086,
LOC103866170, LOC103866245, LOC103866251, LOC103866254, LOC103866311, LOC103866340, LOC103866357, LOC103866359, LOC103866368, LOC103866472, LOC103866481, LOC103866496, LOC103866557, LOC103866568, LOC103866569, LOC103866678, LOC103866694, LOC103866706, LOC103866975, LOC103867012, LOC103867063, LOC103867238, LOC103867259, LOC103867341, LOC103867355,
LOC103867359, LOC103867364, LOC103867441, LOC103867452, LOC103867463, LOC103867509, LOC103867625, LOC103867676, LOC103867736, LOC103867796, LOC103867800, LOC103867804, LOC103867811, LOC103867834, LOC103867835, LOC103867840, LOC103867842, LOC103867843, LOC103867893, LOC103867910, LOC103867911, LOC103868084, LOC103868111, LOC103868119, LOC103868136,
LOC103868174, LOC103868182, LOC103868209, LOC103868300, LOC103868477, LOC103868491, LOC103868497, LOC103868539, LOC103868731, LOC103868751, LOC103868822, LOC103868997, LOC103869046, LOC103869108, LOC103869161, LOC103869253, LOC103869265, LOC103869284, LOC103869334, LOC103869408, LOC103869451, LOC103869474, LOC103869522, LOC103869538, LOC103869558,
LOC103869599, LOC103869723, LOC103869755, LOC103869812, LOC103869815, LOC103869861, LOC103869866, LOC103869900, LOC103869925, LOC103869992, LOC103870089, LOC103870114, LOC103870201, LOC103870238, LOC103870246, LOC103870356, LOC103870388, LOC103870389, LOC103870402, LOC103870458, LOC103870512, LOC103870593, LOC103870614, LOC103870623, LOC103870707,
LOC103870721, LOC103870769, LOC103870773, LOC103870815, LOC103870846, LOC103870928, LOC103870937, LOC103870939, LOC103871101, LOC103871104, LOC103871134, LOC103871196, LOC103871309, LOC103871385, LOC103871387, LOC103871399, LOC103871468, LOC103871484, LOC103871542, LOC103871549, LOC103871576, LOC103871614, LOC103871662, LOC103871663, LOC103871670,
LOC103871795, LOC103871823, LOC103871979, LOC103872008, LOC103872009, LOC103872017, LOC103872085, LOC103872147, LOC103872167, LOC103872181, LOC103872317, LOC103872318, LOC103872350, LOC103872371, LOC103872400, LOC103872453, LOC103872457, LOC103872460, LOC103872480, LOC103872540, LOC103872604, LOC103872605, LOC103872638, LOC103872669, LOC103872699,
LOC103872805, LOC103872817, LOC103872827, LOC103872828, LOC103872833, LOC103872971, LOC103873008, LOC103873016, LOC103873167, LOC103873265, LOC103873318, LOC103873350, LOC103873352, LOC103873426, LOC103873434, LOC103873442, LOC103873466, LOC103873484, LOC103873542, LOC103873559, LOC103873588, LOC103873602, LOC103873603, LOC103873699, LOC103873711,
LOC103873719, LOC103873824, LOC103873914, LOC103873953, LOC103873962, LOC103873976, LOC103873982, LOC103873997, LOC103873998, LOC103874043, LOC103874078, LOC103874100, LOC103874113, LOC103874123, LOC103874131, LOC103874142, LOC103874212, LOC103874256, LOC103874361, LOC103874389, LOC103874396, LOC103874527, LOC103874534, LOC103874626, LOC103874627,
LOC103874666, LOC103874676, LOC103874765, LOC103874773, LOC103874781, LOC103874839, LOC103874850, LOC103874887, LOC103874892, LOC103874981, LOC103875024, LOC103875052, LOC103875071, LOC103875076, LOC103875082, LOC103875246, LOC103875261, LOC103875270, LOC103875277, LOC103875294, LOC103875426, LOC103875445, TRNAD-GUC, TRNAF-GAA, TRNAG-GCC,
TRNAG-UCC, TRNAK-CUU, TRNAL-UAG, TRNAM-CAU, TRNAN-GUU, TRNAP-AGG, TRNAR-ACG, TRNAR-UCG, TRNAT-UGU, TRNAW-CCA

Regulon: LOC103844607 targets
